# Steroid biosynthesis - Cucurbita pepo subsp. pepo (vegetable marrow)
KEGG pathway cpep00100
Organism: Cucurbita pepo subsp. pepo (vegetable marrow) (Eukaryotes > Plants > Eudicots > Cucumber family)
The steps and any description are KEGG's general ones. This genome's genes are matched to them by orthology.
Class: Metabolism > Lipid metabolism

Phytosterol biosynthesis, squalene 2,3-epoxide => campesterol/sitosterol (module M00917, complete in this genome):
1) (S)-2,3-Epoxysqualene <=> Cycloartenol (R03200, EC 5.4.99.8). Catalysed by cycloartenol synthase: 111778539.
2) Cycloartenol => 24-Methylidenecycloartanol. Cycloartenol + S-Adenosyl-L-methionine <=> 24-Methylidenecycloartanol + S-Adenosyl-L-homocysteine (R07481, EC 2.1.1.41). Catalysed by sterol 24-C-methyltransferase: 111787513, 111789805, 111789806.
3) 24-Methylidenecycloartanol => 3beta-Hydroxy-4beta,14alpha-dimethyl-9beta,19-cyclo-5alpha-ergost-24(24(1))-en-4alpha-carboxylate. 24-Methylidenecycloartanol + 6 Ferrocytochrome b5 + 3 Oxygen + 6 H+ <=> 3beta-Hydroxy-4beta,14alpha-dimethyl-9beta,19-cyclo-5alpha-ergost-24(24(1))-en-4alpha-carboxylate + 6 Ferricytochrome b5 + 4 H2O (R12377, EC 1.14.18.10). Catalysed by plant 4,4-dimethylsterol C-4alpha-methyl-monooxygenase: 111799947, SMO1-1 (111809922).
4) 3beta-Hydroxy-4beta,14alpha-dimethyl-9beta,19-cyclo-5alpha-ergost-24(24(1))-en-4alpha-carboxylate => Cycloeucalenone. 3beta-Hydroxy-4beta,14alpha-dimethyl-9beta,19-cyclo-5alpha-ergost-24(24(1))-en-4alpha-carboxylate + NAD+ <=> Cycloeucalenone + NADH + CO2 + H+ (R12371, EC 1.1.1.418). Catalysed by plant 3beta-hydroxysteroid-4alpha-carboxylate 3-dehydrogenase: 111805666, 111801021.
5) Cycloeucalenone => Cycloeucalenol. Reaction R12399. No gene is listed for this step.
6) Cycloeucalenol <=> Obtusifoliol (R03775, EC 5.5.1.9). Catalysed by cycloeucalenol cycloisomerase: 111782922, 111802556.
7) Obtusifoliol => 4alpha-Methyl-5alpha-ergosta-8,14,24(28)-trien-3beta-ol. Obtusifoliol + 3 [Reduced NADPH---hemoprotein reductase] + 3 Oxygen <=> 4alpha-Methyl-5alpha-ergosta-8,14,24(28)-trien-3beta-ol + Formate + 3 [Oxidized NADPH---hemoprotein reductase] + 4 H2O (R05731, EC 1.14.14.154). Catalysed by sterol 14alpha-demethylase: 111790760, 111799880.
8) 4alpha-Methyl-5alpha-ergosta-8,14,24(28)-trien-3beta-ol => 4alpha-Methylfecosterol. 4alpha-Methyl-5alpha-ergosta-8,14,24(28)-trien-3beta-ol + NADPH + H+ <=> 4alpha-Methylfecosterol + NADP+ (R07483, EC 1.3.1.70). Catalysed by Delta14-sterol reductase: 111789828, 111800900.
9) 4alpha-Methylfecosterol <=> 24-Methylenelophenol (R07484, EC 5.3.3.5). Catalysed by cholestenol Delta-isomerase: HYD1 (111789846).
10) 24-Methylenelophenol => 24-Ethylidenelophenol. S-Adenosyl-L-methionine + 24-Methylenelophenol <=> S-Adenosyl-L-homocysteine + 24-Ethylidenelophenol (R05776, EC 2.1.1.143). Catalysed by 24-methylenesterol C-methyltransferase: SMT2 (111797180).
11) 24-Ethylidenelophenol => 4alpha-Carboxy-stigmasta-7,24(24(1))-dien-3beta-ol. 24-Ethylidenelophenol + 6 Ferrocytochrome b5 + 3 Oxygen + 6 H+ <=> 4alpha-Carboxy-stigmasta-7,24(24(1))-dien-3beta-ol + 6 Ferricytochrome b5 + 4 H2O (R12379, EC 1.14.18.11). Catalysed by plant 4alpha-monomethylsterol monooxygenase: 111787435, 111786943, 111782737, 111784635, 111785325.
12) 4alpha-Carboxy-stigmasta-7,24(24(1))-dien-3beta-ol => Avenastenone. 4alpha-Carboxy-stigmasta-7,24(24(1))-dien-3beta-ol + NAD+ <=> Avenastenone + NADH + CO2 + H+ (R12376, EC 1.1.1.418). Catalysed by plant 3beta-hydroxysteroid-4alpha-carboxylate 3-dehydrogenase: 111805666, 111801021.
13) Avenastenone => Delta7-Avenasterol. Reaction R12401. No gene is listed for this step.
14) Delta7-Avenasterol => 5-Dehydroavenasterol. Delta7-Avenasterol + 2 Ferrocytochrome b5 + Oxygen + 2 H+ <=> 5-Dehydroavenasterol + 2 Ferricytochrome b5 + 2 H2O (R07486, EC 1.14.19.20). Catalysed by Delta7-sterol 5-desaturase: 111788924, 111790370.
15) 5-Dehydroavenasterol <=> Isofucosterol (R07487, EC 1.3.1.21). Catalysed by 7-dehydrocholesterol reductase: DWF5 (111778421).
16) Isofucosterol => beta-Sitosterol. Isofucosterol + NADPH + H+ <=> beta-Sitosterol + NADP+ (R07488, EC 1.3.1.-). Catalysed by Delta24-sterol reductase: 111787724, 111778854, DWF1 (111806795).
17) From the product of step 9: 24-Methylenelophenol => 3beta-Hydroxyergosta-7,24(24(1))-dien-4alpha-carboxylate. 24-Methylenelophenol + 6 Ferrocytochrome b5 + 3 Oxygen + 6 H+ <=> 3beta-Hydroxyergosta-7,24(24(1))-dien-4alpha-carboxylate + 6 Ferricytochrome b5 + 4 H2O (R12378, EC 1.14.18.11). Catalysed by plant 4alpha-monomethylsterol monooxygenase: 111787435, 111786943, 111782737, 111784635, 111785325.
18) 3beta-Hydroxyergosta-7,24(24(1))-dien-4alpha-carboxylate => Episterone. 3beta-Hydroxyergosta-7,24(24(1))-dien-4alpha-carboxylate + NAD+ <=> Episterone + NADH + CO2 + H+ (R12375, EC 1.1.1.418). Catalysed by plant 3beta-hydroxysteroid-4alpha-carboxylate 3-dehydrogenase: 111805666, 111801021.
19) Episterone => Episterol. Reaction R12400. No gene is listed for this step.
20) Episterol => 5-Dehydroepisterol. Episterol + 2 Ferrocytochrome b5 + Oxygen + 2 H+ <=> 5-Dehydroepisterol + 2 Ferricytochrome b5 + 2 H2O (R07491, EC 1.14.19.20). Catalysed by Delta7-sterol 5-desaturase: 111788924, 111790370.
21) 5-Dehydroepisterol <=> 24-Methylenecholesterol (R07492, EC 1.3.1.21). Catalysed by 7-dehydrocholesterol reductase: DWF5.
22) 24-Methylenecholesterol => Campesterol. 24-Methylenecholesterol + NADPH + H+ <=> Campesterol + NADP+ (R07493, EC 1.3.1.-). Catalysed by Delta24-sterol reductase: 111787724, 111778854, DWF1.

Cholesterol biosynthesis, FPP => cholesterol (module M00101, partly present):
1) trans,trans-Farnesyl diphosphate => Presqualene diphosphate. 2 trans,trans-Farnesyl diphosphate <=> Diphosphate + Presqualene diphosphate (R00702, EC 2.5.1.21). Catalysed by farnesyl-diphosphate farnesyltransferase: 111776748, 111795790.
2) Presqualene diphosphate => Squalene. Presqualene diphosphate + NADPH + H+ <=> Diphosphate + Squalene + NADP+ (R02872, EC 2.5.1.21). Catalysed by farnesyl-diphosphate farnesyltransferase: 111776748, 111795790.
3) Squalene => (S)-2,3-Epoxysqualene. Squalene + Oxygen + [Reduced NADPH---hemoprotein reductase] <=> (S)-2,3-Epoxysqualene + [Oxidized NADPH---hemoprotein reductase] + H2O (R02874, EC 1.14.14.17). Catalysed by squalene monooxygenase: 111788153, 111805616, 111797580, 111811375.
4) (S)-2,3-Epoxysqualene => Lanosterol. Reaction R03199. No gene is listed for this step.
5) Lanosterol => 4,4-Dimethyl-5alpha-cholesta-8,14,24-trien-3beta-ol. Lanosterol + 3 [Reduced NADPH---hemoprotein reductase] + 3 Oxygen <=> 4,4-Dimethyl-5alpha-cholesta-8,14,24-trien-3beta-ol + Formate + 3 [Oxidized NADPH---hemoprotein reductase] + 4 H2O (R05640, EC 1.14.14.154). Catalysed by sterol 14alpha-demethylase: 111790760, 111799880.
6) 4,4-Dimethyl-5alpha-cholesta-8,14,24-trien-3beta-ol => 14-Demethyllanosterol. 14-Demethyllanosterol + NADP+ <=> 4,4-Dimethyl-5alpha-cholesta-8,14,24-trien-3beta-ol + NADPH + H+ (R05639, EC 1.3.1.70). Catalysed by Delta14-sterol reductase: 111789828, 111800900.
7) 14-Demethyllanosterol => 4alpha-Methylzymosterol-4-carboxylate. Reaction R07509. No gene is listed for this step.
8) 4alpha-Methylzymosterol-4-carboxylate => 3-Keto-4-methylzymosterol. Reaction R07494. No gene is listed for this step.
9) 3-Keto-4-methylzymosterol => 4alpha-Methylzymosterol. Reaction R07495. No gene is listed for this step.
10) 4alpha-Methylzymosterol => 4alpha-Carboxy-5alpha-cholesta-8,24-dien-3beta-ol. Reaction R12403. No gene is listed for this step.
11) 4alpha-Carboxy-5alpha-cholesta-8,24-dien-3beta-ol => Zymosterone. Reaction R12404. No gene is listed for this step.
12) Zymosterone => Zymosterol. Reaction R12405. No gene is listed for this step.
13) Zymosterol <=> 5alpha-Cholest-8-en-3beta-ol. Zymosterol + NADPH + H+ <=> 5alpha-Cholest-8-en-3beta-ol + NADP+ (R07498, EC 1.3.1.72). Catalysed by Delta24-sterol reductase: 111787724, 111778854, DWF1.
14) 5alpha-Cholest-8-en-3beta-ol => Lathosterol. Lathosterol <=> 5alpha-Cholest-8-en-3beta-ol (R03353, EC 5.3.3.5). Catalysed by cholestenol Delta-isomerase: HYD1.
15) Lathosterol => 7-Dehydrocholesterol. Lathosterol + 2 Ferrocytochrome b5 + Oxygen + 2 H+ <=> 7-Dehydrocholesterol + 2 Ferricytochrome b5 + 2 H2O (R07215, EC 1.14.19.20). Catalysed by Delta7-sterol 5-desaturase: 111788924, 111790370.
16) 7-Dehydrocholesterol => Cholesterol. Cholesterol + NAD+ <=> 7-Dehydrocholesterol + NADH + H+ (R01451, EC 1.3.1.21). Catalysed by 7-dehydrocholesterol reductase: DWF5. Alternatively: Cholesterol + NADP+ <=> 7-Dehydrocholesterol + NADPH + H+ (R01456, EC 1.3.1.21). Catalysed by 7-dehydrocholesterol reductase: DWF5.

Further reactions:
Zymosterol => Fecosterol. S-Adenosyl-L-methionine + Zymosterol <=> S-Adenosyl-L-homocysteine + Fecosterol (R04427, EC 2.1.1.41). Catalysed by sterol 24-C-methyltransferase: 111787513, 111789805, 111789806.
beta-Sitosterol => Stigmasterol. beta-Sitosterol + NADPH + H+ + Oxygen <=> Stigmasterol + NADP+ + 2 H2O (R07489, EC 1.14.19.41). Catalysed by sterol 22-desaturase: 111782177, 111803380.
Episterol => 5,7,24(28)-Ergostatrienol. Episterol + 2 Ferrocytochrome b5 + Oxygen + 2 H+ <=> 5,7,24(28)-Ergostatrienol + 2 Ferricytochrome b5 + 2 H2O (R07505). Catalysed by Delta7-sterol 5-desaturase: 111788924, 111790370.
24-Methylenecholesterol => 24-epi-Campesterol. 24-Methylenecholesterol + NADPH + H+ <=> 24-epi-Campesterol + NADP+ (R11096, EC 1.3.1.-). Catalysed by Delta24-sterol reductase: 111787724, 111778854, DWF1.
24-epi-Campesterol => Brassicasterol. 24-epi-Campesterol + NADPH + H+ + Oxygen <=> Brassicasterol + NADP+ + 2 H2O (R11097, EC 1.14.19.41). Catalysed by sterol 22-desaturase: 111782177, 111803380.
Lanosterol <=> 24,25-Dihydrolanosterol. Lanosterol + NADPH + H+ <=> 24,25-Dihydrolanosterol + NADP+ (R03689, EC 1.3.1.72). Catalysed by Delta24-sterol reductase: 111787724, 111778854, DWF1.
Lanosterol => 4,4-Dimethyl-5alpha-cholesta-8,14,24-trien-3beta-ol. Lanosterol + 6 Reduced ferredoxin + 6 H+ + 3 Oxygen <=> 4,4-Dimethyl-5alpha-cholesta-8,14,24-trien-3beta-ol + Formate + 6 Oxidized ferredoxin + 4 H2O (R12323, EC 1.14.15.36). Catalysed by sterol 14alpha-demethylase: 111790760, 111799880.
14-Demethyllanosterol <=> 4,4-Dimethyl-5alpha-cholesta-8-en-3beta-ol. 14-Demethyllanosterol + NADPH + H+ <=> 4,4-Dimethyl-5alpha-cholesta-8-en-3beta-ol + NADP+ (R07499, EC 1.3.1.72). Catalysed by Delta24-sterol reductase: 111787724, 111778854, DWF1.
Zymosterol <=> 5alpha-Cholesta-7,24-dien-3beta-ol (R04804, EC 5.3.3.5). Catalysed by cholestenol Delta-isomerase: HYD1.
7-Dehydrodesmosterol <=> 7-Dehydrocholesterol. 7-Dehydrodesmosterol + NADPH + H+ <=> 7-Dehydrocholesterol + NADP+ (R07507, EC 1.3.1.72). Catalysed by Delta24-sterol reductase: 111787724, 111778854, DWF1.
Lathosterol <=> 5alpha-Cholesta-7,24-dien-3beta-ol. Lathosterol + NADP+ <=> 5alpha-Cholesta-7,24-dien-3beta-ol + NADPH + H+ (R05703, EC 1.3.1.72). Catalysed by Delta24-sterol reductase: 111787724, 111778854, DWF1.
Cholesterol <=> Desmosterol. Cholesterol + NADP+ <=> Desmosterol + H+ + NADPH (R01457, EC 1.3.1.72). Catalysed by Delta24-sterol reductase: 111787724, 111778854, DWF1.
Cholesterol ester => Cholesterol. Cholesterol ester + H2O <=> Cholesterol + Fatty acid (R01462, EC 3.1.1.13). Catalysed by lysosomal acid lipase/cholesteryl ester hydrolase: 111795627, LIP1 (111811278), 111790734, 111793250; TAG lipase / steryl ester hydrolase / phospholipase A2 / LPA acyltransferase: 111781840, 111803394.

Modules complete in this genome:
Phytosterol biosynthesis, squalene 2,3-epoxide => campesterol/sitosterol (M00917)
